1,4-dihydroxy-2-naphthoate biosynthesis in Enterovirga aerilata

Class: Quinol/quinone metabolism. Proteins placed by automatic annotation (unreviewed entries).

Sub-pathway: 1,4-dihydroxy-2-naphthoate from chorismate
Step 6 of 7: 1,4-dihydroxy-2-naphthoyl-CoA synthase (EC 4.1.3.36). Genes: menB (HJG44_17235, A0A849I9Z0)
  2-succinylbenzoyl-CoA + H(+) = 1,4-dihydroxy-2-naphthoyl-CoA + H2O [RHEA:26562]
